A KEGG organism pathway
Organism: Phalacrocorax carbo (great cormorant) (Eukaryotes > Animals > Birds > other Neoaves)
Projected from a reference pathway through KEGG orthologs, so not all of it need apply to this organism.

Interactions and regulation (reference wiring, genes placed by orthology):
* Key: -> activation, -| inhibition, => induced expression, =| repressed expression, --- binding, -+- dissociation, ..> indirect effect, -/- lost interaction, ... state change.
* Leukotriene B4/8(S)-HETE -> PPARA (phosphorylation)
* 9-cis-Retinoic acid -> RXRA/RXRG (phosphorylation)
* the complex of PPARA + RXRA/RXRG => HMGCS1/HMGCS2; PLTP; ME3; SCD5; FADS2; 104045362 [CYP7A1]; 104052603 [CYP8B1]; NR1H3; DBI; FABP1; SLC27A4; LPL; ACSL4 group (ACSL4, ACSL3, ACSL1, ACSL5, ACSBG2, ACSBG1); EHHADH; ACAA1; SCP2; ACOX3/ACOX1/ACOX2; CPT1A; CPT2; ACADM
* the complex of PPARD + RXRA/RXRG => CPT1A; ACADL; LPL; ACOX3/ACOX1/ACOX2; ILK; PDPK1
* 9(S)-HODE/13(S)-HODE -> PPARG (phosphorylation)
* the complex of PPARG + RXRA/RXRG => SCD5; NR1H3; SLC27A4; CD36; LPL; ACSL4 group; CPT1A; PLIN1/PLIN2; 104044902 [FABP4]; ADIPOQ; SORBS1; 104039493 [MMP1]; PCK1; 104046983 [AQP7]; GK

Genes:
* CD36 (104051590): platelet glycoprotein 4 [K06259]
* SLC27A4 (104048909): long-chain fatty acid transport protein 4 [K08745; EC 6.2.1.-]
* SLC27A2 (104051541): LOW QUALITY PROTEIN: very long-chain acyl-CoA synthetase [K08746; EC 6.2.1.-, 6.2.1.3]
* SLC27A6 (104053946): long-chain fatty acid transport protein 6 [K08749]
* FABP1 (104041055): fatty acid-binding protein, liver [K08750]
* FABP2 (104049770): fatty acid-binding protein, intestinal [K08751]
* 104044902: fatty acid-binding protein, adipocyte-like isoform X1 [K08753]
* 104053522: fatty acid-binding protein, epidermal-like [K08754]
* FABP6 (104042062): gastrotropin [K08755]
* FABP7 (104047787): fatty acid-binding protein, brain [K08756]
* PPARA (104040009): peroxisome proliferator-activated receptor alpha [K07294]
* RXRA (104043760): retinoic acid receptor RXR-alpha [K08524]
* RXRG (104050137): LOW QUALITY PROTEIN: retinoic acid receptor RXR-gamma-like [K08526]
* PPARD (104045871): LOW QUALITY PROTEIN: peroxisome proliferator-activated receptor delta [K04504]
* PPARG (104052479): peroxisome proliferator-activated receptor gamma [K08530]
* HMGCS1 (104040941): hydroxymethylglutaryl-CoA synthase, cytoplasmic [K01641; EC 2.3.3.10]
* HMGCS2 (104048514): hydroxymethylglutaryl-CoA synthase, mitochondrial-like [K01641; EC 2.3.3.10]
* PLTP (104050271): LOW QUALITY PROTEIN: phospholipid transfer protein [K08761]
* ME3 (104047955): NADP-dependent malic enzyme, mitochondrial [K00029; EC 1.1.1.40]
* FADS2 (104047971): fatty acid desaturase 2-like [K10226; EC 1.14.19.3]
* SCD5 (104047957): stearoyl-CoA desaturase 5-like [K00507; EC 1.14.19.1]
* 104045362: cholesterol 7-alpha-monooxygenase [K00489; EC 1.14.14.23]
* 104052603: 5-beta-cholestane-3-alpha,7-alpha-diol 12-alpha-hydroxylase [K07431; EC 1.14.14.139]
* NR1H3 (104047836): oxysterols receptor LXR-alpha [K08536]
* DBI (104042525): acyl-CoA-binding protein [K08762]
* LPL (104041421): lipoprotein lipase [K01059; EC 3.1.1.34]
* ACSL4 (104042260): long-chain-fatty-acid--CoA ligase 4 [K01897; EC 6.2.1.3]
* ACSL3 (104042526): long-chain-fatty-acid--CoA ligase 3 [K01897; EC 6.2.1.3]
* ACSL1 (104049056): long-chain-fatty-acid--CoA ligase 1-like [K01897; EC 6.2.1.3]
* ACSL5 (104049993): long-chain-fatty-acid--CoA ligase 5-like [K01897; EC 6.2.1.3]
* ACSBG2 (104040310): long-chain-fatty-acid--CoA ligase ACSBG2-like [K15013; EC 6.2.1.3]
* ACSBG1 (104050770): long-chain-fatty-acid--CoA ligase ACSBG2 [K15013; EC 6.2.1.3]
* EHHADH (104052498): peroxisomal bifunctional enzyme [K07514; EC 4.2.1.17, 1.1.1.35, 5.3.3.8]
* ACAA1 (104046689): 3-ketoacyl-CoA thiolase, peroxisomal [K07513; EC 2.3.1.16]
* SCP2 (104052441): non-specific lipid-transfer protein [K08764; EC 2.3.1.176]
* ACOX3 (104046500): peroxisomal acyl-coenzyme A oxidase 3 [K00232; EC 1.3.3.6]
* ACOX1 (104049715): LOW QUALITY PROTEIN: peroxisomal acyl-coenzyme A oxidase 1 [K00232; EC 1.3.3.6]
* ACOX2 (104041431): peroxisomal acyl-coenzyme A oxidase 2 [K10214; EC 1.17.99.3]
* CPT1A (104039399): carnitine O-palmitoyltransferase 1, liver isoform [K08765; EC 2.3.1.21]
* CPT2 (104048209): carnitine O-palmitoyltransferase 2, mitochondrial [K08766; EC 2.3.1.21]
* ACADL (104043513): long-chain specific acyl-CoA dehydrogenase, mitochondrial [K00255; EC 1.3.8.8]
* ACADM (104042294): medium-chain specific acyl-CoA dehydrogenase, mitochondrial [K00249; EC 1.3.8.7]
* SORBS1 (104041642): sorbin and SH3 domain-containing protein 1 [K06086]
* PLIN1 (104043867): perilipin-1 [K08768]
* PLIN2 (104040506): perilipin-2 isoform X1 [K17284]
* ADIPOQ (104049917): adiponectin [K07296]
* 104039493: interstitial collagenase-like [K01388; EC 3.4.24.7]
* ILK (104052487): integrin-linked protein kinase [K06272; EC 2.7.11.1]
* PDPK1 (104039773): 3-phosphoinositide-dependent protein kinase 1 [K06276; EC 2.7.11.1]
* PCK1 (104046511): phosphoenolpyruvate carboxykinase, cytosolic [GTP] [K01596; EC 4.1.1.32]
* GK (104044452): glycerol kinase [K00864; EC 2.7.1.30]
* 104046983: aquaporin-7-like [K08771]

Name of this pathway: PPAR signaling pathway - Phalacrocorax carbo (great cormorant)
KEGG pathway pcao03320
Class: Organismal Systems > Endocrine system

Peroxisome proliferator-activated receptors (PPARs) are nuclear hormone receptors that are activated by fatty acids and their derivatives. PPAR has three subtypes (PPARalpha, beta/delta, and gamma) showing different expression patterns in vertebrates. Each of them is encoded in a separate gene and binds fatty acids and eicosanoids. PPARalpha plays a role in the clearance of circulating or cellular lipids via the regulation of gene expression involved in lipid metabolism in liver and skeletal muscle. PPARbeta/delta is involved in lipid oxidation and cell proliferation. PPARgamma promotes adipocyte differentiation to enhance blood glucose uptake.
